One subsystem of AGORA2 Corynebacterium provencense DSM 101074, a genome-scale metabolic model of Corynebacterium provencense DSM 101074, version 2.01: 4 reactions and 6 genes.

1. D-Fructose 1-Phosphate D-Glyceraldehyde-3-Phosphate-Lyase, EC 4.1.2.13
   D-Fructose 1-phosphate ⇌ Dihydroxyacetone phosphate + D-Glyceraldehyde  (cytosol)
   Genes: BN3906_RS07480
   Rhea 30854; KEGG R02568; MetaNetX MNXR99460

2. D-mannitol dehydrogenase, EC 1.1.1.67, 1.1.1.11
   D-Mannitol + NAD+ ⇌ D-Fructose + H+ + NADH  (cytosol)
   Genes: BN3906_RS00575
   MetaNetX MNXR79224

3. Phosphomannomutase, EC 5.4.2.8
   D-Mannose 1-phosphate ⇌ D-Mannose 6-phosphate  (cytosol)
   Genes: BN3906_RS14320 or BN3906_RS02695 or BN3906_RS02525
   Rhea 11143; KEGG R01818; MetaNetX MNXR101729

4. Mannose-6-Phosphate Isomerase, EC 5.3.1.8
   D-Mannose 6-phosphate ⇌ D-Fructose 6-phosphate  (cytosol)
   Genes: BN3906_RS02520
   KEGG R01819; MetaNetX MNXR101382

Subsystem: Fructose and mannose metabolism